1-deoxy-D-xylulose 5-phosphate biosynthesis in Corallococcus aberystwythensis

Class: Metabolic intermediate biosynthesis. Proteins placed by automatic annotation (unreviewed entries).

Sub-pathway: 1-deoxy-D-xylulose 5-phosphate from D-glyceraldehyde 3-phosphate and pyruvate
Step 1 of 1: 1-deoxy-D-xylulose-5-phosphate synthase (EC 2.2.1.7). Genes: dxs (D7W81_27755, A0A3A8PS13)
  D-glyceraldehyde 3-phosphate + pyruvate + H(+) = 1-deoxy-D-xylulose 5-phosphate + CO2 [RHEA:12605]
